One subsystem of EMBL GEMs Paenibacillus fonticola DSM 21315, a genome-scale metabolic model of Paenibacillus fonticola DSM 21315: 8 reactions and 6 genes.
The model file names no subsystems; reactions are grouped by the subsystem or pathway that their identifiers have in BiGG, VMH, KEGG or MetaCyc, so a group may be only a fragment of its pathway.

1. Alkaline phosphatase  Dihydroneopterin, EC 3.1.3.1
   2-Amino-4-hydroxy-6-(erythro-1,2,3-trihydroxypropyl)dihydropteridine triphosphate + 3 H2O -> Dihydroneopterin + 2 H+ + 3 Phosphate  (cytosol)
   Genes: WP_019638499.1

2. Glycolaldehyde dehydrogenase, EC 1.2.1.21
   Glycolaldehyde + H2O + NAD+ -> Glycolate + 2 H+ + NADH  (cytosol)

3. 2-amino-4-hydroxy-6-hydroxymethyldihydropteridine diphosphokinase
   ATP + 2 Amino 4 hydroxy 6 hydroxymethyl 7 8 dihydropteridine -> AMP + H+ + 2 Amino 4 hydroxy 6 hydroxymethyl 7 8 dihydropteridine diphosphate  (cytosol)
   Genes: WP_019639993.1

4. Dihydropteroate synthase, EC 2.5.1.15
   4-Aminobenzoate + 2 Amino 4 hydroxy 6 hydroxymethyl 7 8 dihydropteridine diphosphate -> Dihydropteroate + Diphosphate  (cytosol)
   Genes: WP_019639995.1

5. Methylenetetrahydrofolate dehydrogenase (NADP), EC 1.5.1.5
   5,10-Methylenetetrahydrofolate + NADP+ <-> 5,10-Methenyltetrahydrofolate + NADPH  (cytosol)
   Genes: WP_019639056.1

6. Methenyltetrahydrofolate cyclohydrolase, EC 3.5.4.9
   H2O + 5,10-Methenyltetrahydrofolate <-> 10-Formyltetrahydrofolate + H+  (cytosol)
   Genes: WP_019639056.1

7. Formyltetrahydrofolate deformylase, EC 3.5.1.10
   10-Formyltetrahydrofolate + H2O -> Formate + H+ + 5,6,7,8-Tetrahydrofolate  (cytosol)
   Genes: WP_019638480.1

8. 5 10 methylenetetrahydrofolatereductase  NADPH, EC 1.5.1.20
   2 H+ + 5,10-Methylenetetrahydrofolate + NADPH -> 5-Methyltetrahydrofolate + NADP+  (cytosol)
   Genes: WP_019639064.1

Genes: WP_019638499.1, WP_019639995.1, WP_019638480.1, WP_019639993.1, WP_019639056.1, WP_019639064.1

Subsystem: Folate Metabolism